Cytoskeleton organisation > actin and tubulin folding > CCT chaperonin folding complex > subunit eta (CCT7)
Vaccinium macrocarpon, MapMan bin assignment (PLAZA 5.0)

Identifier: 20.3.1.7
Parent bin: Cytoskeleton organisation > actin and tubulin folding > CCT chaperonin folding complex

Genes assigned to this bin (1):
- vmacro08485
